Oxidative phosphorylation in Paenibacillus crassostreae

Class: Energy metabolism. Proteins placed by automatic annotation (unreviewed entries).

Member: cytochrome-c oxidase (EC 7.1.1.9). Genes: PNBC_15900 (A0A167BXA1)
  4 Fe(II)-[cytochrome c] + O2 + 8 H(+)(in) = 4 Fe(III)-[cytochrome c] + 2 H2O + 4 H(+)(out) [RHEA:11436]
Member: cytochrome-c oxidase (EC 7.1.1.9). Genes: PNBC_07215 (A0A167G3B1)
  4 Fe(II)-[cytochrome c] + O2 + 8 H(+)(in) = 4 Fe(III)-[cytochrome c] + 2 H2O + 4 H(+)(out) [RHEA:11436]
  2 a quinol + O2 = 2 a quinone + 2 H2O [RHEA:55376]
